# Nutrient uptake > phosphorus assimilation > phosphate homeostasis > E2 ubiquitin-conjugating protein (PHO2)

Organism: Olea europaea
Source: MapMan bin assignment (PLAZA 5.0)

Genes assigned to this bin (4):
- Oeu028975.1
- Oeu019919.1
- Oeu053974.1
- Oeu057914.1

Identifier: 25.3.3.1
Parent bin: Nutrient uptake > phosphorus assimilation > phosphate homeostasis
